Mitosis

Organism: Capsella rubella
Source: Plant Reactome R-CRU-9640713; GO: mitotic cell cycle (GO:0000278)

Inferred computationally, by protein orthology, from the curated rice pathway; names of forms and residue numbers follow that pathway's proteins.

Parent pathway: Cell cycle
Child pathways:
- G1 phase (followed by: G1/S transition)
- G1/S transition (followed by: S phase)
- S phase

Genes (sub-pathways included) (57): Carubv10000047m, Carubv10000156m, Carubv10000223m, Carubv10000310m, Carubv10000503m, Carubv10001164m, Carubv10001165m, Carubv10001283m, Carubv10001393m, Carubv10001512m, Carubv10001623m, Carubv10003027m, Carubv10004104m, Carubv10004560m, Carubv10005023m, Carubv10006012m, Carubv10008935m, Carubv10009974m, Carubv10010906m, Carubv10011276m, Carubv10012904m, Carubv10012969m, Carubv10013173m, Carubv10013190m, Carubv10013268m, Carubv10014734m, Carubv10017462m, Carubv10017746m, Carubv10017749m, Carubv10017966m, Carubv10018283m, Carubv10019313m, Carubv10020413m, Carubv10020461m, Carubv10020535m, Carubv10020570m, Carubv10020608m, Carubv10020630m, Carubv10021717m, Carubv10023034m, Carubv10023232m, Carubv10023496m, Carubv10023525m, Carubv10023701m, Carubv10023862m, Carubv10024140m, Carubv10025580m, Carubv10025581m, Carubv10025741m, Carubv10026011m, Carubv10026014m, Carubv10026622m, Carubv10026812m, Carubv10027095m, Carubv10027878m, Carubv10027980m, Carubv10028313m